Multi-process regulation > SnRK1-kinase regulatory system > SnRK1 protein kinase complex > regulatory subunit beta
Malus domestica, MapMan bin assignment (PLAZA 5.0)

Identifier: 27.3.1.2
Parent bin: Multi-process regulation > SnRK1-kinase regulatory system > SnRK1 protein kinase complex

Genes assigned to this bin (6):
MD03G1124800 MD05G1360800 MD09G1126700 MD10G1338400 MD11G1141500 MD17G1117000
